Pathway: Riboflavin metabolism - Fructilactobacillus myrtifloralis
KEGG pathway fmt00740
Organism: Fructilactobacillus myrtifloralis (Prokaryotes > Bacteria > Bacilli > Fructilactobacillus)
Genes are placed on KEGG's reference pathway by orthology. The organism may not use every step.
Only part of this genome's gene assignments is listed here.
Class: Metabolism > Metabolism of cofactors and vitamins

Reactions
- GTP => 2,5-Diamino-6-(5-phospho-D-ribosylamino)pyrimidin-4(3H)-one. GTP + 4 H2O <=> Formate + 2,5-Diamino-6-(5-phospho-D-ribosylamino)pyrimidin-4(3H)-one + 2 Orthophosphate (R00425, EC 3.5.4.25). Catalysed by 3,4-dihydroxy 2-butanone 4-phosphate synthase / GTP cyclohydrolase II: ribA (M3M35_00085).
- 2,5-Diamino-6-(5-phospho-D-ribosylamino)pyrimidin-4(3H)-one => 5-Amino-6-(5'-phosphoribosylamino)uracil. 2,5-Diamino-6-(5-phospho-D-ribosylamino)pyrimidin-4(3H)-one + H2O <=> 5-Amino-6-(5'-phosphoribosylamino)uracil + Ammonia (R03459, EC 3.5.4.26). Catalysed by diaminohydroxyphosphoribosylaminopyrimidine deaminase / 5-amino-6-(5-phosphoribosylamino)uracil reductase: ribD (M3M35_00075).
- 5-Amino-6-(5'-phosphoribosylamino)uracil => 5-Amino-6-(5'-phospho-D-ribitylamino)uracil. 5-Amino-6-(5'-phospho-D-ribitylamino)uracil + NADP+ <=> 5-Amino-6-(5'-phosphoribosylamino)uracil + NADPH + H+ (R03458, EC 1.1.1.193). Catalysed by diaminohydroxyphosphoribosylaminopyrimidine deaminase / 5-amino-6-(5-phosphoribosylamino)uracil reductase: ribD.
- D-Ribulose 5-phosphate => L-3,4-Dihydroxybutan-2-one 4-phosphate. D-Ribulose 5-phosphate <=> L-3,4-Dihydroxybutan-2-one 4-phosphate + Formate (R07281, EC 4.1.99.12). Catalysed by 3,4-dihydroxy 2-butanone 4-phosphate synthase / GTP cyclohydrolase II: ribA.
- 5-Amino-6-(1-D-ribitylamino)uracil + L-3,4-Dihydroxybutan-2-one 4-phosphate => 6,7-Dimethyl-8-(D-ribityl)lumazine. 5-Amino-6-(1-D-ribitylamino)uracil + L-3,4-Dihydroxybutan-2-one 4-phosphate <=> 6,7-Dimethyl-8-(D-ribityl)lumazine + 2 H2O + Orthophosphate (R04457, EC 2.5.1.78). Catalysed by 6,7-dimethyl-8-ribityllumazine synthase: ribH (M3M35_00090).
- Riboflavin => FMN. ATP + Riboflavin <=> ADP + FMN (R00549, EC 2.7.1.26). Catalysed by riboflavin kinase / FMN adenylyltransferase: ribF (M3M35_01790).
- FMN => FAD. ATP + FMN <=> Diphosphate + FAD (R00161, EC 2.7.7.2). Catalysed by riboflavin kinase / FMN adenylyltransferase: ribF.
